# Amino acid metabolism > biosynthesis > shikimate family > phenylalanine and tyrosine > arogenate dehydratase (ADT)

Organism: Allium sativum
Source: MapMan bin assignment (PLAZA 5.0)

Genes assigned to this bin (8):
Asa2G00850 Asa2G05171 Asa2G05174 Asa6G01190 Asa7G02973 Asa6G01191 Asa2G01563 Asa2G03634

Identifier: 4.1.5.2.4
Parent bin: Amino acid metabolism > biosynthesis > shikimate family > phenylalanine and tyrosine
